Target: Bbof1
Organism: Rattus norvegicus (translated from human by orthology)
Evidence: text mining, prediction, high-throughput screens or automatic expansion of pathway diagrams; not curated as such by hand
Identifier: A0A0G2K4P4

Text-mined or predicted regulation:
E2f4 regulates transcription of Bbof1 [HTRIdb, PAZAR, DoRothEA confidence D; PMID 17531812]
Transcription factors without a cited paper, each regulates transcription of Bbof1: A0A8I5ZMQ8, Hnf4a, Spi1 [PAZAR, DoRothEA confidence D]